# Folate biosynthesis - Tigriopus californicus (tidepool copepod)
KEGG pathway tcf00790
Organism: Tigriopus californicus (tidepool copepod) (Eukaryotes > Animals > other Arthropods > Crustaceans)
The steps and any description are KEGG's general ones. This genome's genes are matched to them by orthology.
Only part of this genome's gene assignments is listed here.
Class: Metabolism > Metabolism of cofactors and vitamins

Tetrahydrobiopterin biosynthesis, GTP => BH4 (module M00842, complete in this genome):
1) GTP => Formamidopyrimidine nucleoside triphosphate. GTP + H2O <=> Formamidopyrimidine nucleoside triphosphate (R00428, EC 3.5.4.16). Catalysed by GTP cyclohydrolase IA: 131877935, 131890297.
2) Formamidopyrimidine nucleoside triphosphate => 2,5-Diaminopyrimidine nucleoside triphosphate. Formamidopyrimidine nucleoside triphosphate + H2O <=> 2,5-Diaminopyrimidine nucleoside triphosphate + Formate (R05046, EC 3.5.4.16). Catalysed by GTP cyclohydrolase IA: 131877935, 131890297.
3) 2,5-Diaminopyrimidine nucleoside triphosphate <=> 2,5-Diamino-6-(5'-triphosphoryl-3',4'-trihydroxy-2'-oxopentyl)-amino-4-oxopyrimidine (R05048, EC 3.5.4.16). Catalysed by GTP cyclohydrolase IA: 131877935, 131890297.
4) 2,5-Diamino-6-(5'-triphosphoryl-3',4'-trihydroxy-2'-oxopentyl)-amino-4-oxopyrimidine => 7,8-Dihydroneopterin 3'-triphosphate. 7,8-Dihydroneopterin 3'-triphosphate + H2O <=> 2,5-Diamino-6-(5'-triphosphoryl-3',4'-trihydroxy-2'-oxopentyl)-amino-4-oxopyrimidine (R04639, EC 3.5.4.16). Catalysed by GTP cyclohydrolase IA: 131877935, 131890297.
5) 7,8-Dihydroneopterin 3'-triphosphate => 6-Pyruvoyltetrahydropterin. 7,8-Dihydroneopterin 3'-triphosphate <=> 6-Pyruvoyltetrahydropterin + Triphosphate (R04286, EC 4.2.3.12). Catalysed by 6-pyruvoyltetrahydropterin/6-carboxytetrahydropterin synthase: purple (131883091).
6) 6-Pyruvoyltetrahydropterin => Tetrahydrobiopterin. Tetrahydrobiopterin + 2 NADP+ <=> 6-Pyruvoyltetrahydropterin + 2 NADPH + 2 H+ (R08208, EC 1.1.1.153). Catalysed by sepiapterin reductase: 131882082.

Molybdenum cofactor biosynthesis, GTP => molybdenum cofactor (module M00880, complete in this genome):
1) GTP => (8S)-3',8-Cyclo-7,8-dihydroguanosine 5'-triphosphate. GTP + S-Adenosyl-L-methionine + Reduced acceptor <=> (8S)-3',8-Cyclo-7,8-dihydroguanosine 5'-triphosphate + 5'-Deoxyadenosine + L-Methionine + Acceptor (R09394, EC 4.1.99.22). Catalysed by GTP 3',8-cyclase / cyclic pyranopterin monophosphate synthase: 131880240.
2) (8S)-3',8-Cyclo-7,8-dihydroguanosine 5'-triphosphate => Precursor Z. (8S)-3',8-Cyclo-7,8-dihydroguanosine 5'-triphosphate + H2O <=> Precursor Z + Diphosphate (R11372, EC 4.6.1.17). Catalysed by cyclic pyranopterin monophosphate synthase: 131890030; GTP 3',8-cyclase / cyclic pyranopterin monophosphate synthase: 131880240.
3) Precursor Z => Molybdopterin. Precursor Z + 2 Thiocarboxy-[sulfur-carrier protein] <=> Molybdopterin + 2 Sulfur-carrier protein (R09395, EC 2.8.1.12). Catalysed by molybdopterin synthase catalytic subunit: Mocs2B (131884546).
4) Molybdopterin => Adenylated molybdopterin. ATP + Molybdopterin <=> Diphosphate + Adenylated molybdopterin (R09726, EC 2.7.7.75). Catalysed by gephyrin: cin (131890991).
5) Adenylated molybdopterin => Molybdoenzyme molybdenum cofactor. Adenylated molybdopterin + Molybdate <=> Molybdoenzyme molybdenum cofactor + AMP + H2O (R09735, EC 2.10.1.1). Catalysed by gephyrin: cin.

Further reactions:
7,8-Dihydroneopterin 3'-triphosphate => 7,8-Dihydroneopterin. 7,8-Dihydroneopterin 3'-triphosphate + 3 H2O <=> 7,8-Dihydroneopterin + 3 Orthophosphate (R04620, EC 3.1.3.1). Catalysed by alkaline phosphatase: 131879170, 131882229.
Dihydropteroate => Dihydrofolate. ATP + Dihydropteroate + L-Glutamate <=> ADP + Orthophosphate + Dihydrofolate (R02237, EC 6.3.2.17). Catalysed by folylpolyglutamate synthase: 131880284.
7,8-Dihydroneopterin 3'-triphosphate => 6-Carboxy-5,6,7,8-tetrahydropterin. 7,8-Dihydroneopterin 3'-triphosphate + H2O <=> 6-Carboxy-5,6,7,8-tetrahydropterin + Acetaldehyde + Triphosphate (R09959, EC 4.1.2.50). Catalysed by 6-pyruvoyltetrahydropterin/6-carboxytetrahydropterin synthase: purple.
Tetrahydrofolate <=> THF-L-glutamate. ATP + Tetrahydrofolate + L-Glutamate <=> ADP + Orthophosphate + THF-L-glutamate (R00942, EC 6.3.2.17). Catalysed by folylpolyglutamate synthase: 131880284.
6-Pyruvoyltetrahydropterin => 6-Lactoyl-5,6,7,8-tetrahydropterin. 6-Lactoyl-5,6,7,8-tetrahydropterin + NADP+ <=> 6-Pyruvoyltetrahydropterin + NADPH + H+ (R04285, EC 1.1.1.184). Catalysed by carbonyl reductase 1: 131890626.
6-Lactoyl-5,6,7,8-tetrahydropterin => Tetrahydrobiopterin. Tetrahydrobiopterin + NADP+ <=> 6-Lactoyl-5,6,7,8-tetrahydropterin + NADPH + H+ (R01813, EC 1.1.1.153). Catalysed by sepiapterin reductase: 131882082.
Tetrahydrobiopterin => 4a-Hydroxytetrahydrobiopterin. L-Phenylalanine + Tetrahydrobiopterin + Oxygen <=> L-Tyrosine + 4a-Hydroxytetrahydrobiopterin (R07211, EC 1.14.16.1). Catalysed by phenylalanine-4-hydroxylase: 131878039.
4a-Hydroxytetrahydrobiopterin => Dihydrobiopterin. 4a-Hydroxytetrahydrobiopterin <=> Dihydrobiopterin + H2O (R04734, EC 4.2.1.96). Catalysed by 4a-hydroxytetrahydrobiopterin dehydratase: Pcd (131889293).
Dihydrobiopterin <=> Tetrahydrobiopterin. Dihydrobiopterin + NADH + H+ <=> Tetrahydrobiopterin + NAD+ (R01793, EC 1.5.1.34). Catalysed by dihydropteridine reductase: Dhpr (131877364).
Tetrahydrobiopterin => 4a-Hydroxytetrahydrobiopterin. L-Tyrosine + Tetrahydrobiopterin + Oxygen <=> 3,4-Dihydroxy-L-phenylalanine + 4a-Hydroxytetrahydrobiopterin (R07212, EC 1.14.16.2). Catalysed by tyrosine 3-monooxygenase: ple (131877601).
Tetrahydrobiopterin => 4a-Hydroxytetrahydrobiopterin. L-Tryptophan + Tetrahydrobiopterin + Oxygen <=> 5-Hydroxy-L-tryptophan + 4a-Hydroxytetrahydrobiopterin (R07213, EC 1.14.16.4). Catalysed by tryptophan 5-monooxygenase: 131877746.
Dihydrobiopterin <=> Tetrahydrobiopterin. Dihydrobiopterin + NADPH + H+ <=> Tetrahydrobiopterin + NADP+ (R01794, EC 1.5.1.34). Catalysed by dihydropteridine reductase: Dhpr.
Sepiapterin => 7,8-Dihydrobiopterin. 7,8-Dihydrobiopterin + NADP+ <=> Sepiapterin + NADPH + H+ (R02975, EC 1.1.1.153, 1.1.1.184). Catalysed by sepiapterin reductase: 131882082; carbonyl reductase 1: 131890626.
6-Pyruvoyltetrahydropterin => 6-(1'-Hydroxy-2'-oxopropyl)-tetrahydropterin. 6-(1'-Hydroxy-2'-oxopropyl)-tetrahydropterin + NADP+ <=> 6-Pyruvoyltetrahydropterin + NADPH + H+ (R11763, EC 1.1.1.153). Catalysed by sepiapterin reductase: 131882082.
Molybdoenzyme molybdenum cofactor => Thio-molybdenum cofactor. Molybdoenzyme molybdenum cofactor + L-Cysteine + Reduced acceptor + H+ <=> Thio-molybdenum cofactor + L-Alanine + H2O + Acceptor (R11583, EC 2.8.1.9). Catalysed by molybdenum cofactor sulfurtransferase: mal (131887916).
THF-polyglutamate <=> THF-polyglutamate. ATP + THF-polyglutamate(n) + L-Glutamate <=> ADP + Orthophosphate + THF-polyglutamate(n+1) (R04241, EC 6.3.2.17). Catalysed by folylpolyglutamate synthase: 131880284.

Modules complete in this genome:
Tetrahydrobiopterin biosynthesis, GTP => BH4 (M00842)
Molybdenum cofactor biosynthesis, GTP => molybdenum cofactor (M00880)
